Organism: Ananas comosus
Source: MapMan bin assignment (PLAZA 5.0)

Genes assigned to this bin (2):
- Aco004186
- Aco002127

MapMan bin: RNA processing > RNA surveillance > mRNA deadenylation-dependent decay > mRNA deadenylation > CCR4-NOT complex > deadenylase component CCR4
Identifier: 16.4.2.1.2.1
Parent bin: RNA processing > RNA surveillance > mRNA deadenylation-dependent decay > mRNA deadenylation > CCR4-NOT complex
